Organism: Lactuca sativa
Source: MapMan bin assignment (PLAZA 5.0)

Genes assigned to this bin (1):
- Lsat_1_v5_gn_8_142320

MapMan bin: Vesicle trafficking > Golgi-ER retrograde trafficking > vesicle tethering > COG tethering complex > component COG5
Identifier: 22.2.3.1.5
Parent bin: Vesicle trafficking > Golgi-ER retrograde trafficking > vesicle tethering > COG tethering complex
